aerobic respiration III (alternative oxidase pathway) in Chlorella ohadii
Subsystem of Chlorella Ohadii GEM (fayazsoleymani/c_ohadii_GEM), a genome-scale metabolic model of Chlorella ohadii. It holds 3 reactions and 17 genes.

1. ubiquinol oxidase;ubiquinol:oxygen oxidoreductase, EC 1.10.3.11
   2 Ubiquinols + oxygen -> 2 Ubiquinones + 2 H2O  (mitochondrion)
   Genes: KAI7837386.1 or KAI7839061.1
   KEGG R09504

2. succinate dehydrogenase;succinate:quinone oxidoreductase;succinate dehydrogenase (ubiquinone);succinate-ubiquinone reductase, EC 1.3.5.1
   Ubiquinones + succinate -> Ubiquinols + fumarate  (mitochondrion)
   Genes: (KAI7835908.1 and KAI7836740.1) or KAI7844436.1
   KEGG R02164

3. NADH dehydrogenase;NADH-ubiquinone oxidoreductase;proton-translocating NADH-quinone oxidoreductase;NADH:ubiquinone oxidoreductase (H+-transporting), EC 7.1.1.2
   4 H+ + Ubiquinols + NAD+ -> Ubiquinones + NADH  (mitochondrion)
   Genes: (KAI7835770.1 and KAI7840320.1 and KAI7842023.1 and KAI7842350.1 and KAI7842375.1 and KAI7843340.1 and KAI7845002.1 and KAI7846468.1) or KAI7835796.1 or KAI7837295.1 or KAI7838730.1 or KAI7838973.1
   KEGG R02163